One carbon pool by folate - Methylomonas paludis
KEGG pathway mpad00670
Organism: Methylomonas paludis (Prokaryotes > Bacteria > other Gammaproteobacteria > Methylomonas)
Genes are placed on KEGG's reference pathway by orthology. The organism may not use every step.
Class: Metabolism > Metabolism of cofactors and vitamins

C1-unit interconversion, prokaryotes (module M00140, complete in this genome)
(1) Tetrahydrofolate <=> 5,10-Methylenetetrahydrofolate. 5,10-Methylenetetrahydrofolate + Glycine + H2O <=> Tetrahydrofolate + L-Serine (R00945, EC 2.1.2.1). Catalysed by glycine hydroxymethyltransferase: KEF85_02430.
(2) 5,10-Methylenetetrahydrofolate <=> 5,10-Methenyltetrahydrofolate. 5,10-Methylenetetrahydrofolate + NADP+ <=> 5,10-Methenyltetrahydrofolate + NADPH (R01220, EC 1.5.1.5). Catalysed by methylenetetrahydrofolate/methylenetetrahydromethanopterin dehydrogenase (NADP+): KEF85_02440.
(3) 5,10-Methenyltetrahydrofolate <=> 10-Formyltetrahydrofolate. 5,10-Methenyltetrahydrofolate + H2O <=> 10-Formyltetrahydrofolate + H+ (R01655, EC 3.5.4.9). Catalysed by methenyltetrahydrofolate cyclohydrolase: KEF85_14310.
(4) 10-Formyltetrahydrofolate <=> Tetrahydrofolate. Tetrahydrofolate + Formate + ATP <=> ADP + Orthophosphate + 10-Formyltetrahydrofolate (R00943, EC 6.3.4.3). Catalysed by formate--tetrahydrofolate ligase: KEF85_02425.

Methionine degradation (module M00035, partly present)
(1) L-Methionine => S-Adenosyl-L-methionine. Orthophosphate + Diphosphate + S-Adenosyl-L-methionine <=> ATP + L-Methionine + H2O (R00177, EC 2.5.1.6). Catalysed by S-adenosylmethionine synthetase: metK (KEF85_14050).
(2) S-Adenosyl-L-methionine => S-Adenosyl-L-homocysteine. Reaction R04858. No gene is listed for this step.
(3) S-Adenosyl-L-homocysteine => L-Homocysteine. S-Adenosyl-L-homocysteine + H2O <=> Adenosine + L-Homocysteine (R00192, EC 3.13.2.1). Catalysed by adenosylhomocysteinase: KEF85_14045.
(4) L-Serine + L-Homocysteine => L-Cystathionine. Reaction R01290. No gene is listed for this step.

Further reactions
* 5-Methyltetrahydrofolate <=> Tetrahydrofolate. 5-Methyltetrahydrofolate + L-Homocysteine <=> Tetrahydrofolate + L-Methionine (R00946, EC 2.1.1.13). Catalysed by 5-methyltetrahydrofolate--homocysteine methyltransferase: metH (KEF85_16285).
* 5,10-Methylenetetrahydrofolate <=> Dihydrofolate. dUMP + 5,10-Methylenetetrahydrofolate <=> Dihydrofolate + dTMP (R02101, EC 2.1.1.45). Catalysed by thymidylate synthase: thyA (KEF85_15420).
* Dihydrofolate <=> Tetrahydrofolate. Tetrahydrofolate + NAD+ <=> Dihydrofolate + NADH + H+ (R00936, EC 1.5.1.3). Catalysed by dihydrofolate reductase: KEF85_01455.
* Dihydrofolate <=> Tetrahydrofolate. Tetrahydrofolate + NADP+ <=> Dihydrofolate + NADPH + H+ (R00939, EC 1.5.1.3). Catalysed by dihydrofolate reductase: KEF85_01455.
* 10-Formyltetrahydrofolate <=> Tetrahydrofolate. 10-Formyltetrahydrofolate + 1-(5'-Phosphoribosyl)-5-amino-4-imidazolecarboxamide <=> Tetrahydrofolate + 1-(5'-Phosphoribosyl)-5-formamido-4-imidazolecarboxamide (R04560, EC 2.1.2.3). Catalysed by phosphoribosylaminoimidazolecarboxamide formyltransferase / IMP cyclohydrolase: purH (KEF85_15045).
* Folate => Tetrahydrofolate. Tetrahydrofolate + 2 NAD+ <=> Folate + 2 NADH + 2 H+ (R00937, EC 1.5.1.3). Catalysed by dihydrofolate reductase: KEF85_01455.
* Folate => Tetrahydrofolate. Tetrahydrofolate + 2 NADP+ <=> Folate + 2 NADPH + 2 H+ (R00940, EC 1.5.1.3). Catalysed by dihydrofolate reductase: KEF85_01455.
* Folate <=> Dihydrofolate. Dihydrofolate + NAD+ <=> Folate + NADH + H+ (R02235, EC 1.5.1.3). Catalysed by dihydrofolate reductase: KEF85_01455.
* Folate <=> Dihydrofolate. Dihydrofolate + NADP+ <=> Folate + NADPH + H+ (R02236, EC 1.5.1.3). Catalysed by dihydrofolate reductase: KEF85_01455.

Other genes on the map
* lpdA (KEF85_15350): dihydrolipoyl dehydrogenase [K00382; EC 1.8.1.4]
* gcvH (KEF85_02050): glycine cleavage system protein GcvH [K02437]

Modules complete in this genome
* Tetrahydrofolate biosynthesis, GTP => THF (M00126)
* C1-unit interconversion, prokaryotes (M00140)
